Target: A6JYJ6
Organism: Rattus norvegicus (translated from human by orthology)
Evidence: text mining, prediction, high-throughput screens or automatic expansion of pathway diagrams; not curated as such by hand
Identifier: A6JYJ6

Text-mined or predicted regulation:
1. Transcription factors without a cited paper, each regulates transcription of A6JYJ6: E2f4, Egr1, Fos [PAZAR, DoRothEA confidence D]